CDP-diacylglycerol biosynthesis in Canis lupus dingo

Class: Phospholipid metabolism. Proteins placed by automatic annotation (unreviewed entries).

Sub-pathway: CDP-diacylglycerol from sn-glycerol 3-phosphate
Step 1 of 3: glycerol-3-phosphate 1-O-acyltransferase (EC 2.3.1.15). Genes: GPAM (A0A8C0QZE9)
  sn-glycerol 3-phosphate + an acyl-CoA = a 1-acyl-sn-glycero-3-phosphate + CoA [RHEA:15325]
  sn-glycerol 3-phosphate + hexadecanoyl-CoA = 1-hexadecanoyl-sn-glycero-3-phosphate + CoA [RHEA:35723]
  sn-glycerol 3-phosphate + (9Z)-octadecenoyl-CoA = 1-(9Z-octadecenoyl)-sn-glycero-3-phosphate + CoA [RHEA:37199]
  dodecanoyl-CoA + sn-glycerol 3-phosphate = 1-dodecanoyl-sn-glycerol 3-phosphate + CoA [RHEA:35727]
  (9Z,12Z)-octadecadienoyl-CoA + sn-glycerol 3-phosphate = 1-(9Z,12Z)-octadecadienoyl-sn-glycero-3-phosphate + CoA [RHEA:37203]
  sn-glycerol 3-phosphate + octadecanoyl-CoA = 1-octadecanoyl-sn-glycero-3-phosphate + CoA [RHEA:37195]
  1-acyl-sn-glycero-3-phospho-(1'-sn-glycerol) + an acyl-CoA = a 1,2-diacyl-sn-glycero-3-phospho-(1'-sn-glycerol) + CoA [RHEA:33203]
Step 3 of 3: phosphatidate cytidylyltransferase (EC 2.7.7.41). Genes: TAMM41 (A0A8C0K3L4)
  a 1,2-diacyl-sn-glycero-3-phosphate + CTP + H(+) = a CDP-1,2-diacyl-sn-glycerol + diphosphate [RHEA:16229]
Step 3 of 3: phosphatidate cytidylyltransferase (EC 2.7.7.41). Genes: CDS2 (A0A8C0JIB2)
  a 1,2-diacyl-sn-glycero-3-phosphate + CTP + H(+) = a CDP-1,2-diacyl-sn-glycerol + diphosphate [RHEA:16229]
  1-hexadecanoyl-2-(5Z,8Z,11Z,14Z-eicosatetraenoyl)-sn-glycero-3-phosphate + CTP + H(+) = 1-hexadecanoyl-2-(5Z,8Z,11Z,14Z-eicosatetraenoyl)-sn-glycero-3-cytidine-5'-diphosphate + diphosphate [RHEA:45652]
  1,2-di-(9Z-octadecenoyl)-sn-glycero-3-phosphate + CTP + H(+) = 1,2-di-(9Z-octadecenoyl)-sn-glycero-3-cytidine-5'-diphosphate + diphosphate [RHEA:45676]
  1,2-di-(5Z,8Z,11Z,14Z)-eicosatetraenoyl-sn-glycero-3-phosphate + CTP + H(+) = 1,2-di-(5Z,8Z,11Z,14Z-eicosatetraenoyl)-sn-glycero-3-cytidine-5'-diphosphate + diphosphate [RHEA:45656]
  1-octadecanoyl-2-(9Z-octadecenoyl)-sn-glycero-3-phosphate + CTP + H(+) = 1-octadecanoyl-2-(9Z-octadecenoyl)-sn-glycero-3-cytidine-5'-diphosphate + diphosphate [RHEA:45664]
  1-octadecanoyl-2-(9Z,12Z-octadecadienoyl)-sn-glycero-3-phosphate + CTP + H(+) = 1-octadecanoyl-2-(9Z,12Z-octadecadienoyl)-sn-glycero-3-cytidine-5'-diphosphate + diphosphate [RHEA:45660]
  1-octadecanoyl-2-(5Z,8Z,11Z,14Z-eicosatetraenoyl)-sn-glycero-3-phosphate + CTP + H(+) = 1-octadecanoyl-2-(5Z,8Z,11Z,14Z-eicosatetraenoyl)-sn-glycero-3-cytidine-5'-diphosphate + diphosphate [RHEA:45648]
  1-octadecanoyl-2-(4Z,7Z,10Z,13Z,16Z,19Z-docosahexaenoyl)-sn-glycero-3-phosphate + CTP + H(+) = 1-octadecanoyl-2-(4Z,7Z,10Z,13Z,16Z,19Z-docosahexaenoyl)-sn-glycero-3-cytidine-5'-diphosphate + diphosphate [RHEA:45668]
  1,2-di-(9Z,12Z-octadecadienoyl)-sn-glycero-3-phosphate + CTP + H(+) = 1,2-di-(9Z,12Z-octadecadienoyl)-sn-glycero-3-cytidine-5'-diphosphate + diphosphate [RHEA:45672]
Step 3 of 3: phosphatidate cytidylyltransferase (EC 2.7.7.41). Genes: CDS1 (A0A8C0KBZ6)
  a 1,2-diacyl-sn-glycero-3-phosphate + CTP + H(+) = a CDP-1,2-diacyl-sn-glycerol + diphosphate [RHEA:16229]
  1-hexadecanoyl-2-(5Z,8Z,11Z,14Z-eicosatetraenoyl)-sn-glycero-3-phosphate + CTP + H(+) = 1-hexadecanoyl-2-(5Z,8Z,11Z,14Z-eicosatetraenoyl)-sn-glycero-3-cytidine-5'-diphosphate + diphosphate [RHEA:45652]
  1,2-di-(9Z-octadecenoyl)-sn-glycero-3-phosphate + CTP + H(+) = 1,2-di-(9Z-octadecenoyl)-sn-glycero-3-cytidine-5'-diphosphate + diphosphate [RHEA:45676]
  1-octadecanoyl-2-(4Z,7Z,10Z,13Z,16Z,19Z-docosahexaenoyl)-sn-glycero-3-phosphate + CTP + H(+) = 1-octadecanoyl-2-(4Z,7Z,10Z,13Z,16Z,19Z-docosahexaenoyl)-sn-glycero-3-cytidine-5'-diphosphate + diphosphate [RHEA:45668]
  1,2-di-(5Z,8Z,11Z,14Z)-eicosatetraenoyl-sn-glycero-3-phosphate + CTP + H(+) = 1,2-di-(5Z,8Z,11Z,14Z-eicosatetraenoyl)-sn-glycero-3-cytidine-5'-diphosphate + diphosphate [RHEA:45656]
  1-octadecanoyl-2-(9Z-octadecenoyl)-sn-glycero-3-phosphate + CTP + H(+) = 1-octadecanoyl-2-(9Z-octadecenoyl)-sn-glycero-3-cytidine-5'-diphosphate + diphosphate [RHEA:45664]
  1-octadecanoyl-2-(9Z,12Z-octadecadienoyl)-sn-glycero-3-phosphate + CTP + H(+) = 1-octadecanoyl-2-(9Z,12Z-octadecadienoyl)-sn-glycero-3-cytidine-5'-diphosphate + diphosphate [RHEA:45660]
  1-octadecanoyl-2-(5Z,8Z,11Z,14Z-eicosatetraenoyl)-sn-glycero-3-phosphate + CTP + H(+) = 1-octadecanoyl-2-(5Z,8Z,11Z,14Z-eicosatetraenoyl)-sn-glycero-3-cytidine-5'-diphosphate + diphosphate [RHEA:45648]
  1,2-di-(9Z,12Z-octadecadienoyl)-sn-glycero-3-phosphate + CTP + H(+) = 1,2-di-(9Z,12Z-octadecadienoyl)-sn-glycero-3-cytidine-5'-diphosphate + diphosphate [RHEA:45672]
Step 3 of 3: phosphatidate cytidylyltransferase (EC 2.7.7.41). Genes: CDS2 (A0A8C0QTA7)
  a 1,2-diacyl-sn-glycero-3-phosphate + CTP + H(+) = a CDP-1,2-diacyl-sn-glycerol + diphosphate [RHEA:16229]
  1,2-di-(5Z,8Z,11Z,14Z)-eicosatetraenoyl-sn-glycero-3-phosphate + CTP + H(+) = 1,2-di-(5Z,8Z,11Z,14Z-eicosatetraenoyl)-sn-glycero-3-cytidine-5'-diphosphate + diphosphate [RHEA:45656]
  1-octadecanoyl-2-(9Z,12Z-octadecadienoyl)-sn-glycero-3-phosphate + CTP + H(+) = 1-octadecanoyl-2-(9Z,12Z-octadecadienoyl)-sn-glycero-3-cytidine-5'-diphosphate + diphosphate [RHEA:45660]
  1,2-di-(9Z,12Z-octadecadienoyl)-sn-glycero-3-phosphate + CTP + H(+) = 1,2-di-(9Z,12Z-octadecadienoyl)-sn-glycero-3-cytidine-5'-diphosphate + diphosphate [RHEA:45672]
  1-octadecanoyl-2-(5Z,8Z,11Z,14Z-eicosatetraenoyl)-sn-glycero-3-phosphate + CTP + H(+) = 1-octadecanoyl-2-(5Z,8Z,11Z,14Z-eicosatetraenoyl)-sn-glycero-3-cytidine-5'-diphosphate + diphosphate [RHEA:45648]
  1-octadecanoyl-2-(9Z-octadecenoyl)-sn-glycero-3-phosphate + CTP + H(+) = 1-octadecanoyl-2-(9Z-octadecenoyl)-sn-glycero-3-cytidine-5'-diphosphate + diphosphate [RHEA:45664]
  1,2-di-(9Z-octadecenoyl)-sn-glycero-3-phosphate + CTP + H(+) = 1,2-di-(9Z-octadecenoyl)-sn-glycero-3-cytidine-5'-diphosphate + diphosphate [RHEA:45676]
  1-octadecanoyl-2-(4Z,7Z,10Z,13Z,16Z,19Z-docosahexaenoyl)-sn-glycero-3-phosphate + CTP + H(+) = 1-octadecanoyl-2-(4Z,7Z,10Z,13Z,16Z,19Z-docosahexaenoyl)-sn-glycero-3-cytidine-5'-diphosphate + diphosphate [RHEA:45668]
  1-hexadecanoyl-2-(5Z,8Z,11Z,14Z-eicosatetraenoyl)-sn-glycero-3-phosphate + CTP + H(+) = 1-hexadecanoyl-2-(5Z,8Z,11Z,14Z-eicosatetraenoyl)-sn-glycero-3-cytidine-5'-diphosphate + diphosphate [RHEA:45652]
Step 3 of 3: phosphatidate cytidylyltransferase (EC 2.7.7.41). Genes: CDS2 (A0A8C0JIR6)
  a 1,2-diacyl-sn-glycero-3-phosphate + CTP + H(+) = a CDP-1,2-diacyl-sn-glycerol + diphosphate [RHEA:16229]
  1,2-di-(5Z,8Z,11Z,14Z)-eicosatetraenoyl-sn-glycero-3-phosphate + CTP + H(+) = 1,2-di-(5Z,8Z,11Z,14Z-eicosatetraenoyl)-sn-glycero-3-cytidine-5'-diphosphate + diphosphate [RHEA:45656]
  1-octadecanoyl-2-(9Z-octadecenoyl)-sn-glycero-3-phosphate + CTP + H(+) = 1-octadecanoyl-2-(9Z-octadecenoyl)-sn-glycero-3-cytidine-5'-diphosphate + diphosphate [RHEA:45664]
  1-octadecanoyl-2-(9Z,12Z-octadecadienoyl)-sn-glycero-3-phosphate + CTP + H(+) = 1-octadecanoyl-2-(9Z,12Z-octadecadienoyl)-sn-glycero-3-cytidine-5'-diphosphate + diphosphate [RHEA:45660]
  1-octadecanoyl-2-(5Z,8Z,11Z,14Z-eicosatetraenoyl)-sn-glycero-3-phosphate + CTP + H(+) = 1-octadecanoyl-2-(5Z,8Z,11Z,14Z-eicosatetraenoyl)-sn-glycero-3-cytidine-5'-diphosphate + diphosphate [RHEA:45648]
  1,2-di-(9Z,12Z-octadecadienoyl)-sn-glycero-3-phosphate + CTP + H(+) = 1,2-di-(9Z,12Z-octadecadienoyl)-sn-glycero-3-cytidine-5'-diphosphate + diphosphate [RHEA:45672]
  1-hexadecanoyl-2-(5Z,8Z,11Z,14Z-eicosatetraenoyl)-sn-glycero-3-phosphate + CTP + H(+) = 1-hexadecanoyl-2-(5Z,8Z,11Z,14Z-eicosatetraenoyl)-sn-glycero-3-cytidine-5'-diphosphate + diphosphate [RHEA:45652]
  1-octadecanoyl-2-(4Z,7Z,10Z,13Z,16Z,19Z-docosahexaenoyl)-sn-glycero-3-phosphate + CTP + H(+) = 1-octadecanoyl-2-(4Z,7Z,10Z,13Z,16Z,19Z-docosahexaenoyl)-sn-glycero-3-cytidine-5'-diphosphate + diphosphate [RHEA:45668]
  1,2-di-(9Z-octadecenoyl)-sn-glycero-3-phosphate + CTP + H(+) = 1,2-di-(9Z-octadecenoyl)-sn-glycero-3-cytidine-5'-diphosphate + diphosphate [RHEA:45676]
Step 3 of 3: phosphatidate cytidylyltransferase (EC 2.7.7.41). Genes: CDS2 (A0A8C0JLJ9)
  a 1,2-diacyl-sn-glycero-3-phosphate + CTP + H(+) = a CDP-1,2-diacyl-sn-glycerol + diphosphate [RHEA:16229]
  1,2-di-(5Z,8Z,11Z,14Z)-eicosatetraenoyl-sn-glycero-3-phosphate + CTP + H(+) = 1,2-di-(5Z,8Z,11Z,14Z-eicosatetraenoyl)-sn-glycero-3-cytidine-5'-diphosphate + diphosphate [RHEA:45656]
  1-octadecanoyl-2-(4Z,7Z,10Z,13Z,16Z,19Z-docosahexaenoyl)-sn-glycero-3-phosphate + CTP + H(+) = 1-octadecanoyl-2-(4Z,7Z,10Z,13Z,16Z,19Z-docosahexaenoyl)-sn-glycero-3-cytidine-5'-diphosphate + diphosphate [RHEA:45668]
  1,2-di-(9Z-octadecenoyl)-sn-glycero-3-phosphate + CTP + H(+) = 1,2-di-(9Z-octadecenoyl)-sn-glycero-3-cytidine-5'-diphosphate + diphosphate [RHEA:45676]
  1-hexadecanoyl-2-(5Z,8Z,11Z,14Z-eicosatetraenoyl)-sn-glycero-3-phosphate + CTP + H(+) = 1-hexadecanoyl-2-(5Z,8Z,11Z,14Z-eicosatetraenoyl)-sn-glycero-3-cytidine-5'-diphosphate + diphosphate [RHEA:45652]
  1-octadecanoyl-2-(5Z,8Z,11Z,14Z-eicosatetraenoyl)-sn-glycero-3-phosphate + CTP + H(+) = 1-octadecanoyl-2-(5Z,8Z,11Z,14Z-eicosatetraenoyl)-sn-glycero-3-cytidine-5'-diphosphate + diphosphate [RHEA:45648]
  1-octadecanoyl-2-(9Z,12Z-octadecadienoyl)-sn-glycero-3-phosphate + CTP + H(+) = 1-octadecanoyl-2-(9Z,12Z-octadecadienoyl)-sn-glycero-3-cytidine-5'-diphosphate + diphosphate [RHEA:45660]
  1,2-di-(9Z,12Z-octadecadienoyl)-sn-glycero-3-phosphate + CTP + H(+) = 1,2-di-(9Z,12Z-octadecadienoyl)-sn-glycero-3-cytidine-5'-diphosphate + diphosphate [RHEA:45672]
  1-octadecanoyl-2-(9Z-octadecenoyl)-sn-glycero-3-phosphate + CTP + H(+) = 1-octadecanoyl-2-(9Z-octadecenoyl)-sn-glycero-3-cytidine-5'-diphosphate + diphosphate [RHEA:45664]
Step 3 of 3: phosphatidate cytidylyltransferase (EC 2.7.7.41). Genes: CDS2 (A0A8C0JLQ2)
  a 1,2-diacyl-sn-glycero-3-phosphate + CTP + H(+) = a CDP-1,2-diacyl-sn-glycerol + diphosphate [RHEA:16229]
  1-octadecanoyl-2-(9Z-octadecenoyl)-sn-glycero-3-phosphate + CTP + H(+) = 1-octadecanoyl-2-(9Z-octadecenoyl)-sn-glycero-3-cytidine-5'-diphosphate + diphosphate [RHEA:45664]
  1-octadecanoyl-2-(5Z,8Z,11Z,14Z-eicosatetraenoyl)-sn-glycero-3-phosphate + CTP + H(+) = 1-octadecanoyl-2-(5Z,8Z,11Z,14Z-eicosatetraenoyl)-sn-glycero-3-cytidine-5'-diphosphate + diphosphate [RHEA:45648]
  1-octadecanoyl-2-(9Z,12Z-octadecadienoyl)-sn-glycero-3-phosphate + CTP + H(+) = 1-octadecanoyl-2-(9Z,12Z-octadecadienoyl)-sn-glycero-3-cytidine-5'-diphosphate + diphosphate [RHEA:45660]
  1,2-di-(5Z,8Z,11Z,14Z)-eicosatetraenoyl-sn-glycero-3-phosphate + CTP + H(+) = 1,2-di-(5Z,8Z,11Z,14Z-eicosatetraenoyl)-sn-glycero-3-cytidine-5'-diphosphate + diphosphate [RHEA:45656]
  1,2-di-(9Z,12Z-octadecadienoyl)-sn-glycero-3-phosphate + CTP + H(+) = 1,2-di-(9Z,12Z-octadecadienoyl)-sn-glycero-3-cytidine-5'-diphosphate + diphosphate [RHEA:45672]
  1-octadecanoyl-2-(4Z,7Z,10Z,13Z,16Z,19Z-docosahexaenoyl)-sn-glycero-3-phosphate + CTP + H(+) = 1-octadecanoyl-2-(4Z,7Z,10Z,13Z,16Z,19Z-docosahexaenoyl)-sn-glycero-3-cytidine-5'-diphosphate + diphosphate [RHEA:45668]
  1,2-di-(9Z-octadecenoyl)-sn-glycero-3-phosphate + CTP + H(+) = 1,2-di-(9Z-octadecenoyl)-sn-glycero-3-cytidine-5'-diphosphate + diphosphate [RHEA:45676]
  1-hexadecanoyl-2-(5Z,8Z,11Z,14Z-eicosatetraenoyl)-sn-glycero-3-phosphate + CTP + H(+) = 1-hexadecanoyl-2-(5Z,8Z,11Z,14Z-eicosatetraenoyl)-sn-glycero-3-cytidine-5'-diphosphate + diphosphate [RHEA:45652]
Step 3 of 3: phosphatidate cytidylyltransferase (EC 2.7.7.41). Genes: CDS2 (A0A8C0JLN5)
  a 1,2-diacyl-sn-glycero-3-phosphate + CTP + H(+) = a CDP-1,2-diacyl-sn-glycerol + diphosphate [RHEA:16229]
  1,2-di-(9Z-octadecenoyl)-sn-glycero-3-phosphate + CTP + H(+) = 1,2-di-(9Z-octadecenoyl)-sn-glycero-3-cytidine-5'-diphosphate + diphosphate [RHEA:45676]
  1-hexadecanoyl-2-(5Z,8Z,11Z,14Z-eicosatetraenoyl)-sn-glycero-3-phosphate + CTP + H(+) = 1-hexadecanoyl-2-(5Z,8Z,11Z,14Z-eicosatetraenoyl)-sn-glycero-3-cytidine-5'-diphosphate + diphosphate [RHEA:45652]
  1-octadecanoyl-2-(5Z,8Z,11Z,14Z-eicosatetraenoyl)-sn-glycero-3-phosphate + CTP + H(+) = 1-octadecanoyl-2-(5Z,8Z,11Z,14Z-eicosatetraenoyl)-sn-glycero-3-cytidine-5'-diphosphate + diphosphate [RHEA:45648]
  1-octadecanoyl-2-(9Z-octadecenoyl)-sn-glycero-3-phosphate + CTP + H(+) = 1-octadecanoyl-2-(9Z-octadecenoyl)-sn-glycero-3-cytidine-5'-diphosphate + diphosphate [RHEA:45664]
  1,2-di-(9Z,12Z-octadecadienoyl)-sn-glycero-3-phosphate + CTP + H(+) = 1,2-di-(9Z,12Z-octadecadienoyl)-sn-glycero-3-cytidine-5'-diphosphate + diphosphate [RHEA:45672]
  1-octadecanoyl-2-(4Z,7Z,10Z,13Z,16Z,19Z-docosahexaenoyl)-sn-glycero-3-phosphate + CTP + H(+) = 1-octadecanoyl-2-(4Z,7Z,10Z,13Z,16Z,19Z-docosahexaenoyl)-sn-glycero-3-cytidine-5'-diphosphate + diphosphate [RHEA:45668]
  1-octadecanoyl-2-(9Z,12Z-octadecadienoyl)-sn-glycero-3-phosphate + CTP + H(+) = 1-octadecanoyl-2-(9Z,12Z-octadecadienoyl)-sn-glycero-3-cytidine-5'-diphosphate + diphosphate [RHEA:45660]
  1,2-di-(5Z,8Z,11Z,14Z)-eicosatetraenoyl-sn-glycero-3-phosphate + CTP + H(+) = 1,2-di-(5Z,8Z,11Z,14Z-eicosatetraenoyl)-sn-glycero-3-cytidine-5'-diphosphate + diphosphate [RHEA:45656]
Step 3 of 3: phosphatidate cytidylyltransferase (EC 2.7.7.41). Genes: CDS2 (A0A8C0JKD6)
  a 1,2-diacyl-sn-glycero-3-phosphate + CTP + H(+) = a CDP-1,2-diacyl-sn-glycerol + diphosphate [RHEA:16229]
  1,2-di-(9Z-octadecenoyl)-sn-glycero-3-phosphate + CTP + H(+) = 1,2-di-(9Z-octadecenoyl)-sn-glycero-3-cytidine-5'-diphosphate + diphosphate [RHEA:45676]
  1-octadecanoyl-2-(9Z,12Z-octadecadienoyl)-sn-glycero-3-phosphate + CTP + H(+) = 1-octadecanoyl-2-(9Z,12Z-octadecadienoyl)-sn-glycero-3-cytidine-5'-diphosphate + diphosphate [RHEA:45660]
  1-octadecanoyl-2-(4Z,7Z,10Z,13Z,16Z,19Z-docosahexaenoyl)-sn-glycero-3-phosphate + CTP + H(+) = 1-octadecanoyl-2-(4Z,7Z,10Z,13Z,16Z,19Z-docosahexaenoyl)-sn-glycero-3-cytidine-5'-diphosphate + diphosphate [RHEA:45668]
  1,2-di-(9Z,12Z-octadecadienoyl)-sn-glycero-3-phosphate + CTP + H(+) = 1,2-di-(9Z,12Z-octadecadienoyl)-sn-glycero-3-cytidine-5'-diphosphate + diphosphate [RHEA:45672]
  1-octadecanoyl-2-(5Z,8Z,11Z,14Z-eicosatetraenoyl)-sn-glycero-3-phosphate + CTP + H(+) = 1-octadecanoyl-2-(5Z,8Z,11Z,14Z-eicosatetraenoyl)-sn-glycero-3-cytidine-5'-diphosphate + diphosphate [RHEA:45648]
  1-hexadecanoyl-2-(5Z,8Z,11Z,14Z-eicosatetraenoyl)-sn-glycero-3-phosphate + CTP + H(+) = 1-hexadecanoyl-2-(5Z,8Z,11Z,14Z-eicosatetraenoyl)-sn-glycero-3-cytidine-5'-diphosphate + diphosphate [RHEA:45652]
  1,2-di-(5Z,8Z,11Z,14Z)-eicosatetraenoyl-sn-glycero-3-phosphate + CTP + H(+) = 1,2-di-(5Z,8Z,11Z,14Z-eicosatetraenoyl)-sn-glycero-3-cytidine-5'-diphosphate + diphosphate [RHEA:45656]
  1-octadecanoyl-2-(9Z-octadecenoyl)-sn-glycero-3-phosphate + CTP + H(+) = 1-octadecanoyl-2-(9Z-octadecenoyl)-sn-glycero-3-cytidine-5'-diphosphate + diphosphate [RHEA:45664]
